# Phosphotransferase system (PTS) - Marinomonas pontica
KEGG pathway mpon02060
Organism: Marinomonas pontica (Prokaryotes > Bacteria > other Gammaproteobacteria > Marinomonas)
Derived from the reference map by orthology, which does not show that the pathway is active here.
Only part of this genome's gene assignments is listed here.
Class: Environmental Information Processing > Membrane transport

Interactions and regulation (reference wiring, genes placed by orthology):
- Key: -> activation, -| inhibition, => induced expression, =| repressed expression, --- binding, -+- dissociation, ..> indirect effect, -/- lost interaction, ... state change.
- Nitrogen is linked to ptsN (relation type not given)

Genes:
- ptsN (MACH16_13290): nitrogen PTS system EIIA component [K02806; EC 2.7.1.-]
- ptsP (MACH16_26170): phosphoenolpyruvate-protein phosphotransferase PtsP [K08484; EC 2.7.3.9]
